Streptomycin biosynthesis in unclassified Prevotellaceae (metagenomic species pangenome msp_0470)
Subsystem of Gut microbiome atlas model msp_0470, a genome-scale metabolic model of unclassified Prevotellaceae (metagenomic species pangenome msp_0470). It holds 8 reactions.
The model file names no subsystems; reactions are grouped by the subsystem or pathway that their identifiers have in BiGG, VMH, KEGG or MetaCyc, so a group may be only a fragment of its pathway.

reaction | equation | compartment | EC | gene rule | PMID
rxn00216: ATP:D-glucose 6-phosphotransferase | ATP + D-Glucose => ADP + D-glucose-6-phosphate | cytosol | 2.7.1.1, 2.7.1.2 | - | -
rxn05072: 1D-myo-inositol-3-phosphate lyase (isomerizing) | D-glucose-6-phosphate <=> Inositol 3-phosphate | cytosol | 5.5.1.4 | - | -
rxn00883: 1D-myo-Inositol 3-phosphate phosphahydrolase | H2O + Inositol 3-phosphate => Phosphate + H+ + L-Inositol | cytosol | 3.1.3.25 | - | -
rxn00879: myo-Inositol:NAD+ 2-oxidoreductase | NADH + H+ + 2-Inosose => NAD + L-Inositol | cytosol | 1.1.1.18 | - | -
rxn01675: dTTP:alpha-D-glucose-1-phosphate thymidylyltransferase | Glucose-1-phosphate + TTP <=> PPi + dTDPglucose | cytosol | 2.7.7.24, 2.7.7.33 | - | -
rxn01997: dTDPglucose 4,6-hydro-lyase | dTDPglucose => H2O + dTDP-4-oxo-6-deoxy-D-glucose | cytosol | 4.2.1.46 | - | -
rxn02000: dTDP-4-dehydro-6-deoxy-D-glucose 3,5-epimerase | dTDP-4-oxo-6-deoxy-D-glucose <=> dTDP-4-oxo-L-rhamnose | cytosol | 5.1.3.13 | - | -
rxn02003: dTDP-6-deoxy-L-mannose:NADP+ 4-oxidoreductase | NADPH + H+ + dTDP-4-oxo-L-rhamnose => NADP + dTDP-rhamnose | cytosol | 1.1.1.133 | - | -